AGORA2 Morganella morganii FDAARGOS 63: Cholesterol metabolism
Organism: Morganella morganii FDAARGOS 63
4 reactions and 3 genes.
Reactions are grouped by the subsystem they have in other AGORA2 strains.

reaction | equation | compartment | EC | gene rule | PMID
DMATT: Dimethylallyltranstransferase | Dimethylallyl diphosphate + Isopentenyl diphosphate => Geranyl diphosphate + Diphosphate | cytoplasm | 2.5.1.1 | unknown gene and Morganella_morganii_FDAARGOS_63__.RAST.CDS.731 and unknown gene and Morganella_morganii_FDAARGOS_63__.RAST.CDS.179 | -
GRTT: Geranyltranstransferase | Geranyl diphosphate + Isopentenyl diphosphate => Farnesyl diphosphate + Diphosphate | cytoplasm | 2.5.1.10 | unknown gene and Morganella_morganii_FDAARGOS_63__.RAST.CDS.731 and unknown gene and Morganella_morganii_FDAARGOS_63__.RAST.CDS.179 | -
FRTT: Farnesyltranstransferase | Farnesyl diphosphate + Isopentenyl diphosphate => 2-trans,6-trans,10-trans-geranylgeranyl diphosphate(3-) + Diphosphate | cytoplasm | 2.5.1.29 | Morganella_morganii_FDAARGOS_63__.RAST.CDS.731 | -
FT: Farnesyltranstransferase (Trans, Trans, Cis-Geranylgeranyl Diphosphate-Generating) | Farnesyl diphosphate + Isopentenyl diphosphate => Diphosphate + trans,trans,cis-Geranylgeranyl diphosphate | cytoplasm | 2.5.1.- | Morganella_morganii_FDAARGOS_63__.RAST.CDS.1646 | -